L-histidine degradation into L-glutamate in Mangrovactinospora gilvigrisea

Class: Amino-acid degradation. Proteins placed by automatic annotation (unreviewed entries).

Sub-pathway: N-formimidoyl-L-glutamate from L-histidine
Step 1 of 3: histidine ammonia-lyase (EC 4.3.1.3). Genes: BIV57_17365 (A0A1J7C3U3)
  L-histidine = trans-urocanate + NH4(+) [RHEA:21232]
